Pathway: Amino sugar and nucleotide sugar metabolism - Orrella dioscoreae
KEGG pathway odi00520
Organism: Orrella dioscoreae (Prokaryotes > Bacteria > Betaproteobacteria > Orrella)
Projected from a reference pathway through KEGG orthologs, so not all of it need apply to this organism.
Class: Metabolism > Glycan biosynthesis and metabolism

[UDP-MurNAc biosynthesis, Fru-6P => UDP-MurNAc (module M00995, complete in this genome)]
Step 1: D-Fructose 6-phosphate => D-Glucosamine 6-phosphate. L-Glutamine + D-Fructose 6-phosphate <=> L-Glutamate + D-Glucosamine 6-phosphate (R00768, EC 2.6.1.16). Catalysed by glutamine---fructose-6-phosphate transaminase (isomerizing): ODI_R0329.
Step 2: D-Glucosamine 6-phosphate <=> alpha-D-Glucosamine 1-phosphate. alpha-D-Glucosamine 1-phosphate <=> D-Glucosamine 6-phosphate (R02060, EC 5.4.2.10). Catalysed by phosphoglucosamine mutase: ODI_R3197.
Step 3: alpha-D-Glucosamine 1-phosphate => N-Acetyl-alpha-D-glucosamine 1-phosphate. Acetyl-CoA + alpha-D-Glucosamine 1-phosphate <=> CoA + N-Acetyl-alpha-D-glucosamine 1-phosphate (R05332, EC 2.3.1.157). Catalysed by bifunctional UDP-N-acetylglucosamine pyrophosphorylase / glucosamine-1-phosphate N-acetyltransferase: ODI_R0320.
Step 4: N-Acetyl-alpha-D-glucosamine 1-phosphate => UDP-N-acetyl-alpha-D-glucosamine. UTP + N-Acetyl-alpha-D-glucosamine 1-phosphate <=> Diphosphate + UDP-N-acetyl-alpha-D-glucosamine (R00416, EC 2.7.7.23). Catalysed by bifunctional UDP-N-acetylglucosamine pyrophosphorylase / glucosamine-1-phosphate N-acetyltransferase: ODI_R0320.
Step 5: UDP-N-acetyl-alpha-D-glucosamine => UDP-N-acetyl-3-(1-carboxyvinyl)-D-glucosamine. Phosphoenolpyruvate + UDP-N-acetyl-alpha-D-glucosamine <=> UDP-N-acetyl-3-(1-carboxyvinyl)-D-glucosamine + Orthophosphate (R00660, EC 2.5.1.7). Catalysed by UDP-N-acetylglucosamine 1-carboxyvinyltransferase: ODI_R0277.
Step 6: UDP-N-acetyl-3-(1-carboxyvinyl)-D-glucosamine => UDP-N-acetylmuramate. UDP-N-acetylmuramate + NAD+ <=> UDP-N-acetyl-3-(1-carboxyvinyl)-D-glucosamine + NADH + H+ (R03191, EC 1.3.1.98). Catalysed by UDP-N-acetylmuramate dehydrogenase: ODI_R1117. Alternatively: UDP-N-acetylmuramate + NADP+ <=> UDP-N-acetyl-3-(1-carboxyvinyl)-D-glucosamine + NADPH + H+ (R03192, EC 1.3.1.98). Catalysed by UDP-N-acetylmuramate dehydrogenase: ODI_R1117.

[GDP-Man biosynthesis, Fru-6P => GDP-Man (module M01000, complete in this genome)]
Step 1: D-Fructose 6-phosphate <=> D-Mannose 6-phosphate. D-Mannose 6-phosphate <=> D-Fructose 6-phosphate (R00772, EC 5.3.1.8). Catalysed by mannose-1-phosphate guanylyltransferase / mannose-6-phosphate isomerase: ODI_R2606.
Step 2: D-Mannose 6-phosphate <=> D-Mannose 1-phosphate (R01818, EC 5.4.2.8). Catalysed by phosphomannomutase / phosphoglucomutase: ODI_R3762.
Step 3: D-Mannose 1-phosphate <=> GDP-mannose. GTP + D-Mannose 1-phosphate <=> Diphosphate + GDP-mannose (R00885, EC 2.7.7.13). Catalysed by mannose-1-phosphate guanylyltransferase / mannose-6-phosphate isomerase: ODI_R2606.

[UDP-MurNAc biosynthesis, anhMurNAc => UDP-MurNAc (module M00996, partly present)]
Step 1: 1,6-Anhydro-N-acetyl-beta-muramate => N-Acetylmuramic acid 6-phosphate. ATP + 1,6-Anhydro-N-acetyl-beta-muramate + H2O <=> ADP + N-Acetylmuramic acid 6-phosphate (R12755, EC 2.7.1.170). Catalysed by anhydro-N-acetylmuramic acid kinase: ODI_R0711.
Step 2: N-Acetylmuramic acid 6-phosphate => N-Acetylmuramate. Reaction R11785. No gene is listed for this step.
Step 3: N-Acetylmuramate => N-Acetylmuramic acid alpha-1-phosphate. N-Acetylmuramate + ATP <=> N-Acetylmuramic acid alpha-1-phosphate + ADP (R11024, EC 2.7.1.221). Catalysed by N-acetylmuramate 1-kinase: ODI_R1032.
Step 4: N-Acetylmuramic acid alpha-1-phosphate => UDP-N-acetylmuramate. N-Acetylmuramic acid alpha-1-phosphate + UTP <=> UDP-N-acetylmuramate + Diphosphate (R11025, EC 2.7.7.99). Catalysed by N-acetyl-alpha-D-muramate 1-phosphate uridylyltransferase: ODI_R1031.

[UDP-Glc biosynthesis, Glc => UDP-Glc (module M00549, partly present)]
Step 1: alpha-D-Glucose => alpha-D-Glucose 6-phosphate. Reaction R01786 or R02189. No gene is listed for this step.
Step 2: alpha-D-Glucose 6-phosphate <=> D-Glucose 1-phosphate. D-Glucose 1-phosphate <=> alpha-D-Glucose 6-phosphate (R00959, EC 5.4.2.2). Catalysed by phosphomannomutase / phosphoglucomutase: ODI_R3762.
Step 3: D-Glucose 1-phosphate <=> UDP-glucose. UTP + D-Glucose 1-phosphate <=> Diphosphate + UDP-glucose (R00289, EC 2.7.7.9). Catalysed by UTP--glucose-1-phosphate uridylyltransferase: ODI_R1074.

[Further reactions]
* UDP-glucose => UDP-glucuronate. UDP-glucose + H2O + 2 NAD+ <=> UDP-glucuronate + 2 NADH + 2 H+ (R00286, EC 1.1.1.22). Catalysed by UDPglucose 6-dehydrogenase: ODI_R0322.
* UDP-N-acetyl-alpha-D-glucosamine <=> UDP-N-acetyl-D-galactosamine (R00418, EC 5.1.3.7). Catalysed by UDP-N-acetylglucosamine/UDP-N-acetyl-alpha-D-glucosaminouronate 4-epimerase: ODI_R3769.
* UDP-N-acetyl-alpha-D-glucosamine <=> UDP-N-acetyl-D-mannosamine (R00420, EC 5.1.3.14). Catalysed by UDP-N-acetylglucosamine 2-epimerase (non-hydrolysing): ODI_R3703.
* N-Acetyl-D-glucosamine => N-Acetyl-alpha-D-glucosamine 1-phosphate. N-Acetyl-D-glucosamine + ATP <=> N-Acetyl-alpha-D-glucosamine 1-phosphate + ADP (R08968, EC 2.7.1.162, 2.7.1.-). Catalysed by N-acetylmuramate 1-kinase: ODI_R1032.
* Chitobiose => N-Acetyl-D-glucosamine. Chitobiose + H2O <=> 2 N-Acetyl-D-glucosamine (R00022, EC 3.2.1.52). Catalysed by beta-N-acetylhexosaminidase: ODI_R2794.
* alpha-D-Glucose 6-phosphate <=> beta-D-Fructose 6-phosphate (R02740, EC 5.3.1.9). Catalysed by glucose-6-phosphate isomerase: ODI_R3763.
* alpha-D-Glucose 6-phosphate <=> D-Fructose 6-phosphate (R13199, EC 5.3.1.9). Catalysed by glucose-6-phosphate isomerase: ODI_R3763.
* D-Glucose 1-phosphate <=> CDP-glucose. CTP + D-Glucose 1-phosphate <=> Diphosphate + CDP-glucose (R00956, EC 2.7.7.33). Catalysed by glucose-1-phosphate cytidylyltransferase: ODI_R2115.
* D-Glucose 1-phosphate => dTDP-glucose. dTTP + D-Glucose 1-phosphate <=> Diphosphate + dTDP-glucose (R02328, EC 2.7.7.24). Catalysed by glucose-1-phosphate thymidylyltransferase: ODI_R4331.
* D-Mannose => D-Mannose 6-phosphate. Protein N(pi)-phospho-L-histidine + D-Mannose <=> Protein histidine + D-Mannose 6-phosphate (R02630, EC 2.7.1.191). Catalysed by mannose PTS system EIIA component: ODI_R2575.

[Modules complete in this genome]
* UDP-GlcNAc biosynthesis, prokaryotes, Fru-6P => UDP-GlcNAc (M00909)
* UDP-MurNAc biosynthesis, Fru-6P => UDP-MurNAc (M00995)
* GDP-Man biosynthesis, Fru-6P => GDP-Man (M01000)
